Hexose metabolism in Pasteurella dagmatis ATCC 43325

Class: Carbohydrate metabolism. Proteins placed by automatic annotation (unreviewed entries).

Member: aldose 1-epimerase (EC 5.1.3.3). Genes: galM (HMPREF0621_1808, C9PS34)
  alpha-D-glucose = beta-D-glucose [RHEA:10264]
